A KEGG organism pathway
Organism: Porphyromonas endodontalis (Prokaryotes > Bacteria > Bacteroidota > Porphyromonas)
Genes are placed on KEGG's reference pathway by orthology. The organism may not use every step.

Genes
  LA319_03045: ribonuclease H-like domain-containing protein [K02342; EC 2.7.7.7]
  LA319_05645: 3'-5' exonuclease [K02342; EC 2.7.7.7]
  dnaE (LA319_06635): DNA polymerase III subunit alpha [K02337; EC 2.7.7.7]
  dnaX (LA319_03695): DNA polymerase III subunit gamma/tau [K02343; EC 2.7.7.7]
  LA319_07800: hypothetical protein [K02341; EC 2.7.7.7]
  LA319_08830: hypothetical protein [K02340; EC 2.7.7.7]
  LA319_03050: DNA polymerase III subunit beta [K02338; EC 2.7.7.7]
  dnaB (LA319_06945): replicative DNA helicase [K02314; EC 5.6.2.3]
  dnaG (LA319_06205): DNA primase [K02316; EC 2.7.7.101]
  LA319_03915: single-stranded DNA-binding protein [K03111]
  LA319_07885: ribonuclease H family protein [K03469; EC 3.1.26.4]
  LA319_05655: ribonuclease HII [K03470; EC 3.1.26.4]
  polA (LA319_01910): DNA polymerase I [K02335; EC 2.7.7.7]
  ligA (LA319_06705): NAD-dependent DNA ligase LigA [K01972; EC 6.5.1.2]

Name of this pathway: DNA replication - Porphyromonas endodontalis
KEGG pathway pend03030
Class: Genetic Information Processing > Replication and repair

A complex network of interacting proteins and enzymes is required for DNA replication. Generally, DNA replication follows a multistep enzymatic pathway. At the DNA replication fork, a DNA helicase (DnaB or MCM complex) precedes the DNA synthetic machinery and unwinds the duplex parental DNA in cooperation with the SSB or RPA. On the leading strand, replication occurs continuously in a 5 to 3 direction, whereas on the lagging strand, DNA replication occurs discontinuously by synthesis and joining of short Okazaki fragments. In prokaryotes, the leading strand replication apparatus consists of a DNA polymerase (pol III core), a sliding clamp (beta), and a clamp loader (gamma delta complex). The DNA primase (DnaG) is needed to form RNA primers. Normally, during replication of the lagging-strand DNA template, an RNA primer is removed either by an RNase H or by the 5 to 3 exonuclease activity of DNA pol I, and the DNA ligase joins the Okazaki fragments. In eukaryotes, three DNA polymerases (alpha, delta, and epsilon) have been identified. DNA primase forms a permanent complex with DNA polymerase alpha. PCNA and RFC function as a clamp and a clamp loader. FEN 1 and RNase H1 remove the RNA from the Okazaki fragments and DNA ligase I joins the DNA.
